Clusters of the STRING functional association network
Organism: Prunus persica

Lipid A metabolic process, and Acylneuraminate cytidylyltransferase: PRUPE_7G212400, PRUPE_4G027100, PRUPE_4G215900, PRUPE_3G208000, PRUPE_1G151400, PRUPE_1G333400, PRUPE_7G120300, PRUPE_4G047000, PRUPE_4G129800, PRUPE_4G183000, PRUPE_3G080100
Acylneuraminate cytidylyltransferase, and Lipid A metabolic process: PRUPE_1G333400, PRUPE_7G120300, PRUPE_4G047000, PRUPE_4G129800, PRUPE_4G183000
Mur ligase, central, and Peptidoglycan metabolic process: PRUPE_2G300700, PRUPE_1G349600, PRUPE_8G147100, PRUPE_7G070400, PRUPE_5G225300, PRUPE_5G101100
Amino acid permease, and Chorismate biosynthetic process: PRUPE_8G125200, PRUPE_8G169300, PRUPE_7G012400, PRUPE_7G012500, PRUPE_7G171600, PRUPE_6G006400, PRUPE_6G166100, PRUPE_6G334000, PRUPE_5G019700, PRUPE_5G055200, PRUPE_4G118700, PRUPE_4G089000, PRUPE_4G118600, PRUPE_4G276400, PRUPE_2G000800, PRUPE_1G257800, PRUPE_1G435600, PRUPE_1G521200, PRUPE_8G141300, PRUPE_8G064200, PRUPE_6G006500, PRUPE_6G172800, PRUPE_6G191200, PRUPE_6G166200, PRUPE_4G150300, PRUPE_4G089100, PRUPE_2G071100, PRUPE_5G055000, PRUPE_2G143700, PRUPE_1G181100
Amino acid permease, and Chorismate biosynthetic process: PRUPE_8G125200, PRUPE_8G169300, PRUPE_7G012400, PRUPE_7G012500, PRUPE_7G171600, PRUPE_6G006400, PRUPE_6G166100, PRUPE_6G334000, PRUPE_5G019700, PRUPE_5G055200, PRUPE_4G118700, PRUPE_4G118600, PRUPE_4G276400, PRUPE_1G435600, PRUPE_1G521200, PRUPE_8G141300, PRUPE_8G064200, PRUPE_6G006500, PRUPE_6G172800, PRUPE_6G191200, PRUPE_6G166200, PRUPE_4G150300, PRUPE_2G071100, PRUPE_5G055000, PRUPE_2G143700
Amino acid permease: PRUPE_8G125200, PRUPE_8G169300, PRUPE_7G012400, PRUPE_7G012500, PRUPE_5G019700, PRUPE_5G055200, PRUPE_4G118700, PRUPE_4G118600, PRUPE_1G435600, PRUPE_8G141300, PRUPE_6G006500, PRUPE_2G071100
Amino acid permease: PRUPE_8G169300, PRUPE_7G012400, PRUPE_5G055200, PRUPE_4G118600, PRUPE_1G435600, PRUPE_6G006500
Chorismate biosynthetic process: PRUPE_7G171600, PRUPE_6G006400, PRUPE_6G166100, PRUPE_6G334000, PRUPE_1G521200, PRUPE_8G064200, PRUPE_6G172800, PRUPE_6G191200, PRUPE_6G166200, PRUPE_5G055000, PRUPE_2G143700
Type I 3-dehydroquinase, and Chorismate biosynthetic process: PRUPE_7G171600, PRUPE_6G166100, PRUPE_6G334000, PRUPE_6G172800, PRUPE_6G166200, PRUPE_2G143700
Cyanoamino acid metabolism: PRUPE_8G085400, PRUPE_7G007200, PRUPE_7G080500, PRUPE_7G105400, PRUPE_7G105800, PRUPE_7G167300, PRUPE_6G019600, PRUPE_6G150200, PRUPE_6G150400, PRUPE_6G150800, PRUPE_6G156600, PRUPE_6G366200, PRUPE_5G224000, PRUPE_4G024400, PRUPE_4G186400, PRUPE_4G197500, PRUPE_3G082700, PRUPE_3G168200, PRUPE_2G092900, PRUPE_2G092300, PRUPE_1G092700, PRUPE_1G092900, PRUPE_1G093600, PRUPE_1G092300, PRUPE_1G096400, PRUPE_1G093300, PRUPE_1G093200, PRUPE_1G096500, PRUPE_1G093000, PRUPE_1G093800, PRUPE_8G269200, PRUPE_8G165700, PRUPE_8G264200, PRUPE_6G019700, PRUPE_6G019500, PRUPE_5G230400, PRUPE_6G061000, PRUPE_6G134900, PRUPE_6G018800, PRUPE_1G587900, PRUPE_1G092200, PRUPE_3G111000, PRUPE_1G284600, PRUPE_2G065700, PRUPE_1G007400, PRUPE_1G092400, PRUPE_1G403300, PRUPE_1G519600
Cyanoamino acid metabolism: PRUPE_7G080500, PRUPE_7G105400, PRUPE_7G105800, PRUPE_6G156600, PRUPE_6G366200, PRUPE_4G024400, PRUPE_4G186400, PRUPE_4G197500, PRUPE_3G168200, PRUPE_1G092700, PRUPE_1G092900, PRUPE_1G093600, PRUPE_1G092300, PRUPE_1G096400, PRUPE_1G093300, PRUPE_1G093200, PRUPE_1G093000, PRUPE_1G093800, PRUPE_8G165700, PRUPE_6G019700, PRUPE_6G019500, PRUPE_5G230400, PRUPE_6G134900, PRUPE_6G018800, PRUPE_1G092200, PRUPE_3G111000, PRUPE_1G007400, PRUPE_1G092400, PRUPE_1G519600
Cyanoamino acid metabolism: PRUPE_7G080500, PRUPE_7G105800, PRUPE_6G156600, PRUPE_6G366200, PRUPE_4G024400, PRUPE_4G186400, PRUPE_4G197500, PRUPE_3G168200, PRUPE_1G092700, PRUPE_1G092900, PRUPE_1G092300, PRUPE_1G096400, PRUPE_1G093300, PRUPE_1G093200, PRUPE_1G093800, PRUPE_8G165700, PRUPE_5G230400, PRUPE_6G134900, PRUPE_6G018800, PRUPE_1G092200, PRUPE_1G007400, PRUPE_1G092400, PRUPE_1G519600
Cyanoamino acid metabolism: PRUPE_7G105800, PRUPE_6G156600, PRUPE_6G366200, PRUPE_4G024400, PRUPE_4G186400, PRUPE_4G197500, PRUPE_1G092700, PRUPE_1G092900, PRUPE_1G093300, PRUPE_1G093200, PRUPE_1G093800, PRUPE_5G230400, PRUPE_6G134900, PRUPE_1G092200, PRUPE_1G007400, PRUPE_1G092400, PRUPE_1G519600
Mixed, incl. Glucose-methanol-choline oxidoreductase, and Hydroxyisourate hydrolase activity: PRUPE_6G156600, PRUPE_6G366200, PRUPE_4G186400, PRUPE_1G092900, PRUPE_1G093800, PRUPE_5G230400, PRUPE_6G134900, PRUPE_1G092200, PRUPE_1G007400, PRUPE_1G092400, PRUPE_1G519600
Glucose-methanol-choline oxidoreductase, and Cyanoamino acid metabolism: PRUPE_4G186400, PRUPE_1G092900, PRUPE_6G134900, PRUPE_1G092400, PRUPE_1G519600
Glucan catabolic process: PRUPE_8G085400, PRUPE_7G007200, PRUPE_7G167300, PRUPE_6G150200, PRUPE_6G150400, PRUPE_6G150800, PRUPE_5G224000, PRUPE_3G082700, PRUPE_2G092900, PRUPE_2G092300, PRUPE_8G269200, PRUPE_8G264200, PRUPE_6G061000, PRUPE_1G587900, PRUPE_1G284600, PRUPE_2G065700, PRUPE_1G403300
Glycosyl hydrolase family 3 C-terminal domain, and Cellulase activity: PRUPE_8G085400, PRUPE_7G007200, PRUPE_7G167300, PRUPE_6G150800, PRUPE_5G224000, PRUPE_2G092300, PRUPE_8G264200, PRUPE_6G061000, PRUPE_1G284600, PRUPE_2G065700, PRUPE_1G403300
Glycosyl hydrolase family 3 C-terminal domain, and Cellulase activity: PRUPE_5G224000, PRUPE_2G092300, PRUPE_6G061000, PRUPE_2G065700, PRUPE_1G403300
Galactose metabolism, and X8 domain: PRUPE_7G103300, PRUPE_7G103200, PRUPE_7G103400, PRUPE_7G103100, PRUPE_6G309400, PRUPE_5G169000, PRUPE_4G041000, PRUPE_3G009500, PRUPE_3G048300, PRUPE_2G262800, PRUPE_7G226100, PRUPE_7G064000, PRUPE_7G248600, PRUPE_6G145100, PRUPE_6G032400, PRUPE_5G075600, PRUPE_3G016900, PRUPE_4G019100, PRUPE_3G289900, PRUPE_1G251600, PRUPE_1G001100, PRUPE_3G008900, PRUPE_1G352200, PRUPE_1G463500
Alpha-galactosidase activity, and Galactinol-sucrose galactosyltransferase activity: PRUPE_7G103400, PRUPE_4G041000, PRUPE_3G048300, PRUPE_2G262800, PRUPE_7G226100, PRUPE_7G064000, PRUPE_7G248600, PRUPE_6G032400, PRUPE_5G075600, PRUPE_3G008900, PRUPE_1G352200
Alpha-galactosidase activity, and Galactinol-sucrose galactosyltransferase activity: PRUPE_2G262800, PRUPE_7G226100, PRUPE_7G064000, PRUPE_7G248600, PRUPE_3G008900, PRUPE_1G352200
Recycling of eIF2:GDP: PRUPE_4G269500, PRUPE_3G031500, PRUPE_1G044800, PRUPE_6G039800, PRUPE_6G335900, PRUPE_2G255200, PRUPE_1G133900
Glycoside hydrolase, family 32, active site, and X8 domain: PRUPE_7G103200, PRUPE_3G009500, PRUPE_6G145100, PRUPE_3G016900, PRUPE_1G001100
Mixed, incl. Chloroplast nucleoid, and Galactose binding lectin domain: PRUPE_8G101700, PRUPE_8G190300, PRUPE_8G212100, PRUPE_7G087700, PRUPE_7G194500, PRUPE_6G151900, MLO-2, PRUPE_6G333200, PRUPE_6G352600, PRUPE_5G181900, PRUPE_4G086000, PRUPE_4G119100, PRUPE_4G154400, PRUPE_4G240700, PRUPE_4G258300, PRUPE_3G241200, PRUPE_3G298200, PRUPE_3G313100, PRUPE_2G137100, PRUPE_2G161300, PRUPE_2G161900, PRUPE_2G150400, PRUPE_1G009300, PRUPE_1G009200, PRUPE_1G171600, PRUPE_1G489500, PRUPE_8G229800, PRUPE_8G219200, PRUPE_8G164800, PRUPE_8G197700, PRUPE_6G354700, PRUPE_6G325300, PRUPE_5G169500, PRUPE_5G155500, PRUPE_7G210000, PRUPE_4G266300, PRUPE_6G268800, PRUPE_4G063800, MLO-14, PRUPE_6G325400, PRUPE_5G154500, PRUPE_3G212500, PRUPE_3G210000, PRUPE_2G162200, PRUPE_1G372000, PRUPE_1G289300, PRUPE_2G328500, PRUPE_2G039200, PRUPE_2G262100, PRUPE_2G313600, PRUPE_1G232700, PRUPE_1G287200, PRUPE_1G376800, PRUPE_1G171500
Mixed, incl. Chloroplast nucleoid, and Galactose binding lectin domain: PRUPE_8G101700, PRUPE_8G190300, PRUPE_8G212100, PRUPE_7G194500, PRUPE_6G352600, PRUPE_5G181900, PRUPE_4G086000, PRUPE_4G119100, PRUPE_4G154400, PRUPE_4G258300, PRUPE_3G298200, PRUPE_2G137100, PRUPE_2G150400, PRUPE_1G009300, PRUPE_1G009200, PRUPE_1G489500, PRUPE_8G229800, PRUPE_8G219200, PRUPE_8G164800, PRUPE_8G197700, PRUPE_6G354700, PRUPE_5G169500, PRUPE_5G155500, PRUPE_7G210000, PRUPE_6G268800, PRUPE_3G212500, PRUPE_1G372000, PRUPE_1G289300, PRUPE_2G328500, PRUPE_2G039200, PRUPE_2G313600, PRUPE_1G287200, PRUPE_1G376800
Plastid-encoded plastid RNA polymerase complex, and Chloroplast nucleoid: PRUPE_8G190300, PRUPE_6G352600, PRUPE_5G181900, PRUPE_4G086000, PRUPE_4G119100, PRUPE_1G489500, PRUPE_8G219200, PRUPE_6G354700, PRUPE_5G155500, PRUPE_6G268800, PRUPE_3G212500, PRUPE_1G372000, PRUPE_1G289300, PRUPE_2G039200, PRUPE_2G313600, PRUPE_1G287200
Plastid-encoded plastid RNA polymerase complex, and Fibronectin type 3 domain: PRUPE_5G181900, PRUPE_4G086000, PRUPE_4G119100, PRUPE_1G489500, PRUPE_6G354700, PRUPE_5G155500, PRUPE_6G268800, PRUPE_1G372000, PRUPE_1G289300, PRUPE_2G039200, PRUPE_2G313600
Plastid-encoded plastid RNA polymerase complex, and Putative DNA-binding (bihelical) motif predicted to be involved in chromosomal organisation: PRUPE_4G086000, PRUPE_4G119100, PRUPE_6G354700, PRUPE_5G155500, PRUPE_1G289300, PRUPE_2G039200
Galactose binding lectin domain, and Carbohydrate kinase PfkB: PRUPE_8G101700, PRUPE_7G194500, PRUPE_4G154400, PRUPE_4G258300, PRUPE_3G298200, PRUPE_2G137100, PRUPE_2G150400, PRUPE_1G009300, PRUPE_1G009200, PRUPE_8G229800, PRUPE_8G164800, PRUPE_8G197700, PRUPE_5G169500, PRUPE_7G210000, PRUPE_2G328500, PRUPE_1G376800
Mixed, incl. Carbohydrate kinase PfkB, and Putative pre-16S rRNA nuclease: PRUPE_8G101700, PRUPE_4G154400, PRUPE_4G258300, PRUPE_2G137100, PRUPE_2G150400, PRUPE_1G009300, PRUPE_8G229800, PRUPE_8G164800, PRUPE_8G197700, PRUPE_2G328500, PRUPE_1G376800
Carbohydrate kinase PfkB, and Putative pre-16S rRNA nuclease: PRUPE_8G101700, PRUPE_4G154400, PRUPE_4G258300, PRUPE_2G137100, PRUPE_2G328500, PRUPE_1G376800
Mixed, incl. Monoterpenoid biosynthesis, and Exo-beta-D-glucosaminidase, Ig-fold domain: PRUPE_7G087700, PRUPE_6G151900, MLO-2, PRUPE_6G333200, PRUPE_4G240700, PRUPE_3G241200, PRUPE_3G313100, PRUPE_2G161300, PRUPE_2G161900, PRUPE_1G171600, PRUPE_6G325300, PRUPE_4G266300, PRUPE_4G063800, MLO-14, PRUPE_6G325400, PRUPE_5G154500, PRUPE_3G210000, PRUPE_2G162200, PRUPE_2G262100, PRUPE_1G232700, PRUPE_1G171500
Mixed, incl. Cyclin-dependent kinase 11/PITSLRE, catalytic domain, and Cyclin/Cyclin-like subunit Ssn8: PRUPE_7G087700, PRUPE_6G333200, PRUPE_4G240700, PRUPE_3G241200, PRUPE_3G313100, PRUPE_4G063800, PRUPE_5G154500, PRUPE_3G210000, PRUPE_2G262100, PRUPE_1G232700, PRUPE_1G171500
Cyclin-dependent kinase 11/PITSLRE, catalytic domain, and Cyclin/Cyclin-like subunit Ssn8: PRUPE_7G087700, PRUPE_6G333200, PRUPE_4G063800, PRUPE_5G154500, PRUPE_1G232700
Exo-beta-D-glucosaminidase, Ig-fold domain, and Calmodulin-binding: MLO-2, PRUPE_2G161900, PRUPE_6G325300, MLO-14, PRUPE_6G325400
Mixed, incl. K+ potassium transporter, and P-type ATPase, subfamily IIIA: KUP7, PRUPE_8G008100, PRUPE_8G022400, PRUPE_8G008200, PRUPE_7G258000, PRUPE_6G044400, PRUPE_6G044800, PRUPE_6G059800, PRUPE_5G110400, PRUPE_5G062200, PRUPE_4G114000, PRUPE_4G114300, PRUPE_4G137300, PRUPE_3G272500, PRUPE_3G281900, PRUPE_3G293000, PRUPE_2G200700, PRUPE_1G212200, PRUPE_1G212100, PRUPE_1G339400, PRUPE_1G460700, KUP16, AMT, PRUPE_8G077800, GMT, PRUPE_6G310800, PRUPE_6G315900, PRUPE_6G044500, KUP1, PRUPE_6G335800, PRUPE_2G128800, PRUPE_7G194400, PRUPE_4G223700, PRUPE_4G223900, PRUPE_6G249900, PRUPE_3G095900, PRUPE_3G029800, KUP9, PRUPE_4G214300, PRUPE_2G265900, PRUPE_2G200800, PRUPE_1G082000, PRUPE_1G256100, PRUPE_1G233100, AMT-10, PPA1
Mixed, incl. P-type ATPase, subfamily IIIA, and K+ potassium transporter: KUP7, PRUPE_7G258000, PRUPE_6G059800, PRUPE_5G110400, PRUPE_5G062200, PRUPE_4G114000, PRUPE_4G114300, PRUPE_4G137300, PRUPE_3G272500, PRUPE_3G281900, PRUPE_3G293000, PRUPE_2G200700, PRUPE_1G339400, PRUPE_1G460700, AMT, PRUPE_8G077800, GMT, PRUPE_6G310800, PRUPE_6G315900, KUP1, PRUPE_6G335800, PRUPE_2G128800, PRUPE_4G223700, PRUPE_4G223900, PRUPE_6G249900, PRUPE_3G095900, PRUPE_3G029800, KUP9, PRUPE_4G214300, PRUPE_2G265900, PRUPE_2G200800, PRUPE_1G082000, PRUPE_1G256100, AMT-10, PPA1
K+ potassium transporter, and indole-3-acetate carboxyl methyltransferase activity: KUP7, PRUPE_6G059800, PRUPE_5G110400, PRUPE_4G114000, PRUPE_4G114300, PRUPE_4G137300, PRUPE_3G281900, PRUPE_3G293000, PRUPE_1G339400, GMT, PRUPE_6G310800, PRUPE_6G315900, PRUPE_4G223700, PRUPE_4G223900, PRUPE_3G095900, KUP9, PRUPE_2G265900, PRUPE_1G082000, PRUPE_1G256100, PPA1
K+ potassium transporter, and GDP-mannose transmembrane transport: PRUPE_6G059800, PRUPE_5G110400, PRUPE_4G114000, PRUPE_4G137300, PRUPE_3G281900, PRUPE_1G339400, GMT, PRUPE_6G315900, PRUPE_4G223900, PRUPE_3G095900, KUP9, PRUPE_2G265900, PRUPE_1G082000, PRUPE_1G256100, PPA1
Mixed, incl. GDP-mannose transmembrane transport, and P-type ATPase, subfamily IIIA: PRUPE_6G059800, PRUPE_5G110400, PRUPE_4G114000, PRUPE_3G281900, GMT, PRUPE_6G315900, PRUPE_3G095900, KUP9, PRUPE_1G082000, PPA1
